Organism: Mus musculus (translated from human by orthology)
Evidence: text mining, prediction, high-throughput screens or automatic expansion of pathway diagrams; not curated as such by hand

Text-mined or predicted regulation:
1. Transcription factors without a cited paper, each regulates transcription of [this gene product]: Atf2, E2f1, Smad5, Zfx [ReMap, DoRothEA confidence D]; Cebpa, Ctcf, Egr1, Ets1, Foxa1, Mitf, Znf263 [PAZAR, DoRothEA confidence D]; E2f4 [ARACNe-GTEx, PAZAR, DoRothEA confidence D]; E2f6, Spi1 [ENCODE-proximal]

Target: Ran
Identifier: P62827
Protein name: GTP-binding nuclear protein Ran